FoF1-type ATP synthase in Candidatus Cytomitobacter primus

Genome GCF_951805245.1 (Alphaproteobacteria); 5 of 12 orthologous groups present.

- AtpA, FoF1-type ATP synthase, alpha subunit (COG0056; EC 7.1.2.2): QQM06_RS01545 (WP_148971753.1, 507 aa)
  ATP + H2O + 4 H(+)(in) = ADP + phosphate + 5 H(+)(out)
- AtpD, FoF1-type ATP synthase, beta subunit (COG0055; EC 7.1.2.2): QQM06_RS01535 (WP_148971755.1, 478 aa)
  ATP + H2O + 4 H(+)(in) = ADP + phosphate + 5 H(+)(out)
- AtpG, FoF1-type ATP synthase, gamma subunit (COG0224; EC 7.1.2.2): QQM06_RS01540 (WP_148971754.1, 259 aa)
  ATP + H2O + 4 H(+)(in) = ADP + phosphate + 5 H(+)(out)
- AtpB, FoF1-type ATP synthase, membrane subunit a (COG0356; EC 7.1.2.2): QQM06_RS02190 (WP_148971627.1, 239 aa)
  ATP + H2O + 4 H(+)(in) = ADP + phosphate + 5 H(+)(out)
- AtpF, FoF1-type ATP synthase, membrane subunit b or b' (COG0711; EC 7.1.2.2): QQM06_RS02180 (WP_148971629.1, 146 aa)
  ATP + H2O + 4 H(+)(in) = ADP + phosphate + 5 H(+)(out)
Not found in this genome: AtpH (COG0712), AtpC (COG0355), AtpE (COG0636), AtpI (COG3312), AtpZ (COG5336), Atp1 (COG5756), AtpR (COG5757)
